A KEGG organism pathway
Organism: Bufo gargarizans (Asiatic toad) (Eukaryotes > Animals > Amphibians > Anura)
Genes are placed on KEGG's reference pathway by orthology. The organism may not use every step.

Interactions and regulation (reference wiring, genes placed by orthology)
* The complex of ATRIP + ATR phosphorylates FANCM, FANCA, FANCG and FANCI.
* FANCM binds FAAP24 and CENPS/CENPX.
* FAAP24 binds TELO2.
* TELO2 activates ATR.
* ATR phosphorylates BRCA1.
* The complex of FANCM + FANCG + FAAP100 + FANCA + FANCB + UBE2T + CENPS/CENPX + FANCC + FAAP24 + HES4/HES1 + FANCE + FANCF ubiquitinates FANCI and FANCD2.
* FANCD2 activates BRCA2 and FAN1.
* BRCA2 activates RAD51.
* FAN1 activates the complex of MLH1 + 122944829 [PMS2]/122944903 [PMS2].
* The complex of BLM + RMI1 + RMI2 + TOP3B/TOP3A binds FANCM and RPA1/RPA2/RPA3.
* BRIP1 binds the complex of 122944477 [PALB2]/122944737 [PALB2] + BRCA2.
* BRIP1 activates the complex of MLH1 + 122944829 [PMS2]/122944903 [PMS2].
* The complex of 122944477 [PALB2]/122944737 [PALB2] + BRCA2 activates 122932164 [RAD51L2].

Genes
* REV3L (122935845): DNA polymerase zeta catalytic subunit [K02350; EC 2.7.7.7]
* TOP3B (122924455): DNA topoisomerase 3-beta-1 [K03165; EC 5.6.2.1]
* TOP3A (122944625): DNA topoisomerase 3-alpha [K03165; EC 5.6.2.1]
* 122938012: DNA polymerase iota-like isoform X1 [K03510; EC 2.7.7.7]
* POLK (122924723): DNA polymerase kappa isoform X1 [K03511; EC 2.7.7.7]
* REV1 (122932501): DNA repair protein REV1 isoform X1 [K03515; EC 2.7.7.-]
* RAD51 (122938463): DNA repair protein RAD51 homolog 1 [K04482]
* HES4 (122926756): transcription factor HES-4 [K06054]
* HES1 (122935114): transcription factor HES-1 [K06054]
* ATR (122934702): serine/threonine-protein kinase ATR isoform X1 [K06640; EC 2.7.11.1]
* RPA1 (122932534): replication protein A 70 kDa DNA-binding subunit [K07466]
* MLH1 (122937788): DNA mismatch repair protein Mlh1 isoform X1 [K08734]
* BRCA2 (122930548): LOW QUALITY PROTEIN: breast cancer type 2 susceptibility protein [K08775]
* MUS81 (122921120): crossover junction endonuclease MUS81 [K08991; EC 3.1.22.-]
* SLX4 (122945629): LOW QUALITY PROTEIN: structure-specific endonuclease subunit SLX4 [K10484]
* BRCA1 (122942380): breast cancer type 1 susceptibility protein [K10605; EC 2.3.2.27]
* RPA2 (122932087): replication protein A 32 kDa subunit [K10739]
* RPA3 (122938671): replication protein A 14 kDa subunit [K10740]
* ERCC4 (122945658): DNA repair endonuclease XPF [K10848; EC 3.1.-.-]
* ERCC1 (122940103): DNA excision repair protein ERCC-1 [K10849]
* 122944829: mismatch repair endonuclease PMS2-like [K10858]
* 122944903: mismatch repair endonuclease PMS2-like isoform X1 [K10858]
* 122932164: DNA repair protein RAD51 homolog 3-like isoform X1 [K10870]
* EME1 (122940992): crossover junction endonuclease EME1 [K10882; EC 3.1.22.-]
* EME2 (122945662): probable crossover junction endonuclease EME2 [K10883]
* FANCA (122920490): Fanconi anemia group A protein isoform X1 [K10888]
* FANCB (122930365): Fanconi anemia group B protein [K10889]
* FANCC (122922768): Fanconi anemia group C protein [K10890]
* FANCD2 (122934662): Fanconi anemia group D2 protein isoform X1 [K10891]
* FANCE (122932461): Fanconi anemia group E protein [K10892]
* FANCF (122946367): Fanconi anemia group F protein [K10893]
* FANCG (122924809): Fanconi anemia group G protein [K10894]
* FANCI (122927545): Fanconi anemia group I protein isoform X1 [K10895]
* FANCM (122921566): Fanconi anemia group M protein isoform X1 [K10896]
* 122944477: partner and localizer of BRCA2-like [K10897]
* 122944737: partner and localizer of BRCA2-like isoform X1 [K10897]
* FAAP24 (122920680): Fanconi anemia core complex-associated protein 24 [K10898]
* BLM (122927464): Bloom syndrome protein [K10901; EC 5.6.2.4]
* ATRIP (122943523): ATR-interacting protein isoform X1 [K10905]
* RMI1 (122922927): recQ-mediated genome instability protein 1 [K10990]
* FAAP100 (122942454): Fanconi anemia core complex-associated protein 100 isoform X1 [K10993]
* TELO2 (122944964): telomere length regulation protein TEL2 homolog isoform X1 [K11137]
* CENPS (122928816): centromere protein S [K11511]
* USP1 (122943925): ubiquitin carboxyl-terminal hydrolase 1 [K11832; EC 3.4.19.12]
* UBE2T (122944606): ubiquitin-conjugating enzyme E2 T [K13960; EC 2.3.2.23]
* 122944793: structure-specific endonuclease subunit slx1-like [K15078; EC 3.6.1.-]
* CENPX (122941523): centromere protein X [K15360]
* WDR48 (122938042): WD repeat-containing protein 48 isoform X1 [K15361]
* BRIP1 (122931193): Fanconi anemia group J protein isoform X1 [K15362; EC 5.6.2.3]
* FAN1 (122927670): fanconi-associated nuclease 1 [K15363; EC 3.1.21.-, 3.1.4.1]
* RMI2 (122945632): recQ-mediated genome instability protein 2 [K15365]

The pathway described above: Fanconi anemia pathway - Bufo gargarizans (Asiatic toad)
KEGG pathway bgar03460
Class: Genetic Information Processing > Replication and repair
